A KEGG organism pathway
Organism: Mesorhizobium erdmanii (Prokaryotes > Bacteria > Alphaproteobacteria > Mesorhizobium)
Genes are placed on KEGG's reference pathway by orthology. The organism may not use every step.

[Genes]
* cysE (EB233_20925): serine O-acetyltransferase [K00640; EC 2.3.1.30]
* EB233_01380: sugar transferase [K16566]
* EB233_01285: glycosyltransferase family 2 protein [K16557; EC 2.4.-.-]
* EB233_01290: glycosyl transferase family 1 [K16558; EC 2.-.-.-]
* EB233_01280: glycosyltransferase family 2 protein [K16556; EC 2.4.-.-]
* EB233_27690: acyltransferase [K16568]
* EB233_28765: acyltransferase [K16568]
* EB233_01275: glycosyltransferase family 2 protein [K16555; EC 2.4.-.-]
* EB233_01335: glycosyltransferase family 2 protein [K16564; EC 2.4.-.-]

The pathway described above: Exopolysaccharide biosynthesis - Mesorhizobium erdmanii
KEGG pathway merd00543
Class: Metabolism > Glycan biosynthesis and metabolism
